Organism: Arabidopsis lyrata
Source: PlantRegMap
Method: promoter motif matches that lie in conserved elements or pass the FunTFBS conservation filter

Targets with a functional binding site (FunTFBS) (58):
930451 478401 935996 332725 488020 942164 486283 324861 904843 491367 319056 944303 482158 341204 479285 946413 476393 941802 485140 487715 943624 491368 481213 901965 950468
474559 317898 897878 485048 944156 488130 908243 938620 481209 472749 347985 354951 485131 943305 315935 930658 359365 493892 329411 482845 929399 900990 476098 341522 927953
483781 944116 947132 345760 927952 926600 888531 489454

Targets with a motif in a conserved element (185):
311338, 311362, 311961, 312123, 314359, 316416, 317692, 317904, 318465, 318900, 319167, 321816, 323008, 324045, 325325, 325952, 326334, 326799, 326812, 327309, 328390, 328503, 333988, 334364, 334832,
340454, 341951, 342380, 342751, 344930, 345479, 345641, 346095, 346172, 347894, 348708, 349416, 350216, 350906, 351234, 352947, 354934, 355983, 357185, 470318, 471334, 471608, 472119, 472613, 473765,
474052, 474982, 476077, 476133, 476413, 476602, 476623, 477496, 478549, 478609, 478975, 479181, 480519, 480733, 481897, 482149, 482317, 482394, 482866, 482983, 483392, 483622, 483708, 484068, 484445,
484927, 484960, 485016, 485060, 485733, 486314, 486404, 486412, 486484, 486516, 486605, 487745, 488652, 488850, 489354, 489532, 489619, 489724, 489785, 490356, 491251, 491481, 491609, 491924, 492149,
492327, 493171, 493633, 493913, 493981, 494794, 494993, 495632, 495769, 495812, 496399, 496560, 887883, 888624, 890389, 891161, 891774, 893404, 893605, 898965, 900975, 901307, 901621, 902383, 902531,
903430, 907291, 910743, 911421, 912704, 913152, 913997, 914000, 914004, 914615, 915787, 916997, 919014, 919885, 919886, 920679, 921105, 921902, 923767, 924051, 925394, 925648, 926445, 926706, 926763,
929158, 930710, 931012, 932285, 934151, 934997, 935343, 935409, 935763, 936753, 937090, 937462, 938278, 938779, 940170, 940494, 940535, 942381, 942692, 942693, 942695, 943181, 943881, 944698, 945865,
946201, 946981, 947253, 947869, 947897, 947913, 947978, 950253, 951789, 952026

Regulon: 477665 targets
